Organism: Asparagus officinalis
Source: MapMan bin assignment (PLAZA 5.0)

CTDK-I protein kinase complex (3):
evm.TU.AsparagusV1_03.1806.V1.1 evm.TU.AsparagusV1_03.712.V1.1 evm.TU.AsparagusV1_08.2213.V1.1

Group-I phosphatase (3):
evm.TU.AsparagusV1_04.3328.V1.1, evm.TU.AsparagusV1_07.2126.V1.1, evm.TU.AsparagusV1_07.27.V1.1

Phosphatase (2):
evm.TU.AsparagusV1_05.2603.V1.1, evm.TU.AsparagusV1_07.2010.V1.1

Group-III phosphatase (3):
evm.TU.AsparagusV1_04.1457.V1.1 evm.TU.AsparagusV1_01.3099.V1.1 evm.TU.AsparagusV1_10.487.V1.1

MapMan bin: RNA biosynthesis > RNA polymerase II-dependent transcription > RNA polymerase-II phosphorylation/dephosphorylation
Identifier: 15.3.2
Parent bin: RNA biosynthesis > RNA polymerase II-dependent transcription
Child terms with annotated genes: RNA biosynthesis > RNA polymerase II-dependent transcription > RNA polymerase-II phosphorylation/dephosphorylation > CTDK-I protein kinase complex (3); RNA biosynthesis > RNA polymerase II-dependent transcription > RNA polymerase-II phosphorylation/dephosphorylation > group-I phosphatase (3); RNA biosynthesis > RNA polymerase II-dependent transcription > RNA polymerase-II phosphorylation/dephosphorylation > group-II phosphatase (2); RNA biosynthesis > RNA polymerase II-dependent transcription > RNA polymerase-II phosphorylation/dephosphorylation > group-III phosphatase (3)
